MapMan bin: Protein biosynthesis > translation initiation > Pre-Initiation Complex (PIC) module > eIF2 Met-tRNA binding factor activity
Species: Asparagus officinalis
Database: MapMan bin assignment (PLAZA 5.0)
Identifier: 17.4.1.2
Parent bin: Protein biosynthesis > translation initiation > Pre-Initiation Complex (PIC) module
Child terms with annotated genes: Protein biosynthesis > translation initiation > Pre-Initiation Complex (PIC) module > eIF2 Met-tRNA binding factor activity > eIF2 Met-tRNA binding factor complex (5); Protein biosynthesis > translation initiation > Pre-Initiation Complex (PIC) module > eIF2 Met-tRNA binding factor activity > eIF2-GTP hydrolysis activating factor (eIF5) (1); Protein biosynthesis > translation initiation > Pre-Initiation Complex (PIC) module > eIF2 Met-tRNA binding factor activity > eIF2-GDP recycling complex (eIF2B) (6); Protein biosynthesis > translation initiation > Pre-Initiation Complex (PIC) module > eIF2 Met-tRNA binding factor activity > eIF2-regulatory factor (eIF5C) (2); Protein biosynthesis > translation initiation > Pre-Initiation Complex (PIC) module > eIF2 Met-tRNA binding factor activity > eIF2-alpha kinase (GCN2) (1); Protein biosynthesis > translation initiation > Pre-Initiation Complex (PIC) module > eIF2 Met-tRNA binding factor activity > eIF2-alpha kinase co-activator (ILITHYIA/GCN1) (1); Protein biosynthesis > translation initiation > Pre-Initiation Complex (PIC) module > eIF2 Met-tRNA binding factor activity > eIF2-alpha kinase regulator (GCN20) (1)

Protein biosynthesis > translation initiation > Pre-Initiation Complex (PIC) module > eIF2 Met-tRNA binding factor activity > eIF2 Met-tRNA binding factor complex (5):
evm.TU.AsparagusV1_01.464.V1.1, evm.TU.AsparagusV1_05.1902.V1.1, evm.TU.AsparagusV1_05.943.V1.1, evm.TU.AsparagusV1_07.732.V1.1, evm.TU.AsparagusV1_07.951.V1.1

Protein biosynthesis > translation initiation > Pre-Initiation Complex (PIC) module > eIF2 Met-tRNA binding factor activity > eIF2-GTP hydrolysis activating factor (eIF5) (1):
- evm.TU.AsparagusV1_01.3199.V1.1

Protein biosynthesis > translation initiation > Pre-Initiation Complex (PIC) module > eIF2 Met-tRNA binding factor activity > eIF2-GDP recycling complex (eIF2B) (6):
- evm.TU.AsparagusV1_03.1320.V1.1
- evm.TU.AsparagusV1_06.1874.V1.1
- evm.TU.AsparagusV1_07.3423.V1.1
- evm.TU.AsparagusV1_07.3668.V1.1
- evm.TU.AsparagusV1_09.1041.V1.1
- evm.TU.AsparagusV1_Unassigned.334.V1.1

Protein biosynthesis > translation initiation > Pre-Initiation Complex (PIC) module > eIF2 Met-tRNA binding factor activity > eIF2-regulatory factor (eIF5C) (2):
evm.TU.AsparagusV1_04.2021.V1.1 evm.TU.AsparagusV1_10.1273.V1.1

Protein biosynthesis > translation initiation > Pre-Initiation Complex (PIC) module > eIF2 Met-tRNA binding factor activity > eIF2-alpha kinase (GCN2) (1):
- evm.TU.AsparagusV1_09.470.V1.1

Protein biosynthesis > translation initiation > Pre-Initiation Complex (PIC) module > eIF2 Met-tRNA binding factor activity > eIF2-alpha kinase co-activator (ILITHYIA/GCN1) (1):
- evm.TU.AsparagusV1_01.776.V1.1

Protein biosynthesis > translation initiation > Pre-Initiation Complex (PIC) module > eIF2 Met-tRNA binding factor activity > eIF2-alpha kinase regulator (GCN20) (1):
- evm.TU.AsparagusV1_07.2194.V1.1
